Organism: Brenneria corticis. Proteins placed by automatic annotation (unreviewed entries).

Sub-pathway: UDP from UMP (UMPK route)
Step 1 of 1: UMP kinase (EC 2.7.4.22). Genes: pyrH (DDT56_03570, A0A2U1U9Y5)
  UMP + ATP = UDP + ADP [RHEA:24400]

Sub-pathway: CTP from UDP
Step 2 of 2: CTP synthase (glutamine hydrolyzing) (EC 6.3.4.2). Genes: pyrG (DDT56_14625, A0A2U1TWL4)
  UTP + L-glutamine + ATP + H2O = CTP + L-glutamate + ADP + phosphate + 2 H(+) [RHEA:26426]
  L-glutamine + H2O = L-glutamate + NH4(+) [RHEA:15889]
  UTP + NH4(+) + ATP = CTP + ADP + phosphate + 2 H(+) [RHEA:16597]

Pathway: CTP biosynthesis via de novo pathway (pyrimidine metabolism) in Brenneria corticis.
